Sphingolipid metabolism - Brettanomyces nanus
KEGG pathway bnn00600
Organism: Brettanomyces nanus (Eukaryotes > Fungi > Ascomycetes > Pichiomycetes)
Projected from a reference pathway through KEGG orthologs, so not all of it need apply to this organism.
Class: Metabolism > Lipid metabolism

## Ceramide biosynthesis (module M00094, complete in this genome)
(1) Palmitoyl-CoA + L-Serine => 3-Dehydrosphinganine. Palmitoyl-CoA + L-Serine <=> 3-Dehydrosphinganine + CoA + CO2 (R01281, EC 2.3.1.50). Catalysed by serine palmitoyltransferase: FOA43_004251, FOA43_000851.
(2) 3-Dehydrosphinganine => Sphinganine. Sphinganine + NADP+ <=> 3-Dehydrosphinganine + NADPH + H+ (R02978, EC 1.1.1.102). Catalysed by 3-dehydrosphinganine reductase: FOA43_003689.
(3) Sphinganine => Dihydroceramide. Acyl-CoA + Sphinganine <=> CoA + Dihydroceramide (R06517, EC 2.3.1.297). Catalysed by very-long-chain ceramide synthase: FOA43_003613, FOA43_001111.
(4) Dihydroceramide => N-Acylsphingosine. Dihydroceramide + 2 Ferrocytochrome b5 + Oxygen + 2 H+ <=> N-Acylsphingosine + 2 Ferricytochrome b5 + 2 H2O (R06519, EC 1.14.19.17). Catalysed by sphingolipid 4-desaturase/C4-monooxygenase: FOA43_001747.

## Sphingosine degradation (module M00100, complete in this genome)
(1) Sphingosine => Sphingosine 1-phosphate. Sphingosine + ATP <=> Sphingosine 1-phosphate + ADP (R01926, EC 2.7.1.91). Catalysed by sphingosine kinase: FOA43_000981.
(2) Sphingosine 1-phosphate => Ethanolamine phosphate. Sphingosine 1-phosphate <=> Ethanolamine phosphate + Hexadecenal (R06516, EC 4.1.2.27). Catalysed by sphinganine-1-phosphate aldolase: FOA43_003787.

## Further reactions
  N-Acylsphingosine => Glucosylceramide. UDP-glucose + N-Acylsphingosine <=> UDP + Glucosylceramide (R01497, EC 2.4.1.80). Catalysed by ceramide glucosyltransferase: FOA43_002412.
  Dihydroceramide => Sphinganine. Dihydroceramide + H2O <=> Fatty acid + Sphinganine (R06518, EC 3.5.1.23). Catalysed by dihydroceramidase: FOA43_003922, FOA43_003923.
  Sphinganine => Sphinganine 1-phosphate. ATP + Sphinganine <=> ADP + Sphinganine 1-phosphate (R02976, EC 2.7.1.91). Catalysed by sphingosine kinase: FOA43_000981.
  Sphinganine 1-phosphate => Ethanolamine phosphate. Sphinganine 1-phosphate <=> Ethanolamine phosphate + Hexadecanal (R02464, EC 4.1.2.27). Catalysed by sphinganine-1-phosphate aldolase: FOA43_003787.
  Sphinganine 1-phosphate => Sphinganine. Sphinganine 1-phosphate + H2O <=> Sphinganine + Orthophosphate (R06520, EC 3.1.3.4, 3.1.3.-). Catalysed by dihydrosphingosine 1-phosphate phosphatase: FOA43_002339.
  Sphinganine => Phytosphingosine. Sphinganine + 2 Ferrocytochrome b5 + Oxygen + 2 H+ <=> Phytosphingosine + 2 Ferricytochrome b5 + H2O (R06525, EC 1.14.18.5). Catalysed by sphinganine C4-monooxygenase: FOA43_001703.
  Phytosphingosine => Phytoceramide. C26-CoA + Phytosphingosine <=> CoA + Phytoceramide (R06527, EC 2.3.1.297). Catalysed by very-long-chain ceramide synthase: FOA43_003613, FOA43_001111.
  Dihydroceramide => Phytoceramide. Dihydroceramide + 2 Ferrocytochrome b5 + Oxygen + 2 H+ <=> Phytoceramide + 2 Ferricytochrome b5 + H2O (R06526, EC 1.14.18.5). Catalysed by sphinganine C4-monooxygenase: FOA43_001703.
  Sphingomyelin => N-Acylsphingosine. Sphingomyelin + H2O <=> N-Acylsphingosine + Choline phosphate (R02541, EC 3.1.4.12). Catalysed by sphingomyelin phosphodiesterase 2: FOA43_004645.
  Lactosylceramide => Glucosylceramide. Lactosylceramide + H2O <=> Glucosylceramide + D-Galactose (R03355, EC 3.2.1.23). Catalysed by beta-galactosidase: LAC4_3 (FOA43_003232), LAC4_1 (FOA43_000003), LAC4_2 (FOA43_001963).

## Modules complete in this genome
  Sphingosine degradation (M00100)
  Ceramide biosynthesis (M00094)
